# Nucleotide metabolism > pyrimidines > salvage pathway > uracil phosphoribosyltransferase (UPP)

Organism: Erigeron canadensis
Source: MapMan bin assignment (PLAZA 5.0)

Genes assigned to this bin (1):
- ECA236G4371

Identifier: 6.2.2.2
Parent bin: Nucleotide metabolism > pyrimidines > salvage pathway
